Pyruvate fermentation in Clostridium saccharoperbutylacetonicum N1-4(HMT)

Class: Fermentation. Proteins placed by automatic annotation (unreviewed entries).

Sub-pathway: formate from pyruvate
Step 1 of 1: formate C-acetyltransferase (EC 2.3.1.54). Genes: pfl1 (Cspa_c10940, M1LPT1), pfl2 (Cspa_c25010, M1MNI3)
  formate + acetyl-CoA = pyruvate + CoA [RHEA:11844]
